Pathway: Ascorbate and aldarate metabolism - Acidovorax sp. JS42
KEGG pathway ajs00053
Organism: Acidovorax sp. JS42 (Prokaryotes > Bacteria > Betaproteobacteria > Acidovorax)
Projected from a reference pathway through KEGG orthologs, so not all of it need apply to this organism.
Class: Metabolism > Carbohydrate metabolism

## UDP-GlcA/GalA biosynthesis, UDP-Glc => UDP-GlcA => UDP-GalA (module M00999, complete in this genome)
Step 1: UDP-glucose => UDP-glucuronate. UDP-glucose + H2O + 2 NAD+ <=> UDP-glucuronate + 2 NADH + 2 H+ (R00286, EC 1.1.1.22). Catalysed by UDPglucose 6-dehydrogenase: Ajs_0408.
Step 2: UDP-glucuronate <=> UDP-D-galacturonate (R01385, EC 5.1.3.6). Catalysed by UDP-glucuronate 4-epimerase: Ajs_0409.

## Further reactions
* L-Gulonate <=> L-Gulono-1,4-lactone. L-Gulono-1,4-lactone + H2O <=> L-Gulonate (R02933, EC 3.1.1.17). Catalysed by gluconolactonase: Ajs_1999.
* D-Glucuronolactone <=> D-Glucarate. D-Glucuronolactone + NAD+ + 2 H2O <=> D-Glucarate + NADH + H+ (R02957, EC 1.2.1.3). Catalysed by aldehyde dehydrogenase (NAD+): Ajs_1756.
* D-Glucarate <=> 5-Dehydro-4-deoxy-D-glucarate. D-Glucarate <=> 5-Dehydro-4-deoxy-D-glucarate + H2O (R02752, EC 4.2.1.40). Catalysed by glucarate dehydratase: Ajs_1990, Ajs_1996.
* 5-Dehydro-4-deoxy-D-glucarate <=> 2,5-Dioxopentanoate. 5-Dehydro-4-deoxy-D-glucarate <=> 2,5-Dioxopentanoate + H2O + CO2 (R02279, EC 4.2.1.41). Catalysed by 5-dehydro-4-deoxyglucarate dehydratase: Ajs_1993.
* 2,5-Dioxopentanoate <=> 2-Oxoglutarate. 2,5-Dioxopentanoate + NADP+ + H2O <=> 2-Oxoglutarate + NADPH + H+ (R00264, EC 1.2.1.3). Catalysed by aldehyde dehydrogenase (NAD+): Ajs_1756.
* D-Glucarate <=> 2-Dehydro-3-deoxy-D-glucarate. D-Glucarate <=> 2-Dehydro-3-deoxy-D-glucarate + H2O (R08056, EC 4.2.1.40). Catalysed by glucarate dehydratase: Ajs_1990, Ajs_1996.
* D-Galactarate <=> 5-Dehydro-4-deoxy-D-glucarate. D-Galactarate <=> 5-Dehydro-4-deoxy-D-glucarate + H2O (R05608, EC 4.2.1.42). Catalysed by galactarate dehydratase: Ajs_1998.

## Modules complete in this genome
* UDP-GlcA/GalA biosynthesis, UDP-Glc => UDP-GlcA => UDP-GalA (M00999)
